A KEGG organism pathway
Organism: Gemella sp. oral taxon 928 (Prokaryotes > Bacteria > Bacilli > Gemella)
The steps and any description are KEGG's general ones. This genome's genes are matched to them by orthology.

## Reaction sequence 1
1. Pyruvate + Thiamin diphosphate => 2-(alpha-Hydroxyethyl)thiamine diphosphate. Pyruvate + Thiamin diphosphate <=> 2-(alpha-Hydroxyethyl)thiamine diphosphate + CO2 (R00014, EC 1.2.4.1). Catalysed by pyruvate dehydrogenase E1 component subunit alpha: AXE85_04800, AXE85_07650; pyruvate dehydrogenase E1 component subunit beta: AXE85_04805, AXE85_07645.
2. 2-(alpha-Hydroxyethyl)thiamine diphosphate + Enzyme N6-(lipoyl)lysine <=> [Dihydrolipoyllysine-residue acetyltransferase] S-acetyldihydrolipoyllysine + Thiamin diphosphate (R03270, EC 1.2.4.1). Catalysed by pyruvate dehydrogenase E1 component subunit alpha: AXE85_04800, AXE85_07650; pyruvate dehydrogenase E1 component subunit beta: AXE85_04805, AXE85_07645.
3. [Dihydrolipoyllysine-residue acetyltransferase] S-acetyldihydrolipoyllysine <=> Acetyl-CoA + Enzyme N6-(dihydrolipoyl)lysine. Acetyl-CoA + Enzyme N6-(dihydrolipoyl)lysine <=> CoA + [Dihydrolipoyllysine-residue acetyltransferase] S-acetyldihydrolipoyllysine (R02569, EC 2.3.1.12). Catalysed by pyruvate dehydrogenase E2 component (dihydrolipoyllysine-residue acetyltransferase): AXE85_04810, AXE85_07640.
* Alternative to steps 1-3: Pyruvate => Acetyl-CoA. Pyruvate + CoA + NAD+ <=> Acetyl-CoA + CO2 + NADH + H+ (R00209, EC 1.2.1.104). Catalysed by pyruvate dehydrogenase E1 component subunit alpha: AXE85_04800, AXE85_07650; pyruvate dehydrogenase E1 component subunit beta: AXE85_04805, AXE85_07645; dihydrolipoyl dehydrogenase: AXE85_04815, AXE85_07635; pyruvate dehydrogenase E2 component (dihydrolipoyllysine-residue acetyltransferase): AXE85_04810, AXE85_07640. Alternatively: 2 Reduced ferredoxin + Acetyl-CoA + CO2 + 2 H+ <=> 2 Oxidized ferredoxin + Pyruvate + CoA (R01196, EC 1.2.7.11). Catalysed by 2-oxoglutarate/2-oxoacid ferredoxin oxidoreductase subunit alpha: AXE85_06250; 2-oxoglutarate/2-oxoacid ferredoxin oxidoreductase subunit beta: AXE85_06245.
4. Enzyme N6-(dihydrolipoyl)lysine <=> Enzyme N6-(lipoyl)lysine. Enzyme N6-(dihydrolipoyl)lysine + NAD+ <=> Enzyme N6-(lipoyl)lysine + NADH + H+ (R07618, EC 1.8.1.4). Catalysed by dihydrolipoyl dehydrogenase: AXE85_04815, AXE85_07635.

## Reaction sequence 2
1. Acetyl-CoA <=> Acetyl phosphate. Acetyl-CoA + Orthophosphate <=> CoA + Acetyl phosphate (R00230, EC 2.3.1.8). Catalysed by phosphate acetyltransferase: eutD (AXE85_07985).
2. Acetyl phosphate <=> Acetate. ATP + Acetate <=> ADP + Acetyl phosphate (R00315, EC 2.7.2.1). Catalysed by acetate kinase: AXE85_04905.

## Reaction sequence 3 (genes listed for only part of it)
1. Phosphoenolpyruvate => Oxaloacetate. Orthophosphate + Oxaloacetate <=> H2O + Phosphoenolpyruvate + CO2 (R00345, EC 4.1.1.31). Catalysed by phosphoenolpyruvate carboxylase: AXE85_04975.
2. Oxaloacetate <=> (S)-Malate. Reaction R00343. No gene is listed for this step.
3. (S)-Malate <=> Pyruvate + CO2. Reaction R00216. No gene is listed for this step.
4. Pyruvate <=> Phosphoenolpyruvate. ATP + Pyruvate + Orthophosphate <=> AMP + Phosphoenolpyruvate + Diphosphate (R00206, EC 2.7.9.1). Catalysed by pyruvate, orthophosphate dikinase: AXE85_06625.

## Further reactions
* Phosphoenolpyruvate => Pyruvate. ATP + Pyruvate <=> ADP + Phosphoenolpyruvate (R00200, EC 2.7.1.40). Catalysed by pyruvate kinase: AXE85_01590, AXE85_07120.
* Acetyl-CoA + Formate <=> Pyruvate. Acetyl-CoA + Formate <=> CoA + Pyruvate (R00212, EC 2.3.1.54). Catalysed by formate C-acetyltransferase: AXE85_07225.
* Acetyl-CoA => Acetoacetyl-CoA. 2 Acetyl-CoA <=> CoA + Acetoacetyl-CoA (R00238, EC 2.3.1.9). Catalysed by acetyl-CoA C-acetyltransferase: AXE85_00165.
* (R)-Lactate <=> Pyruvate. (R)-Lactate + NAD+ <=> Pyruvate + NADH + H+ (R00704, EC 1.1.1.28). Catalysed by D-lactate dehydrogenase: AXE85_07915.
* Phosphoenolpyruvate => Pyruvate. Nucleoside triphosphate + Pyruvate <=> NDP + Phosphoenolpyruvate (R02320, EC 2.7.1.40). Catalysed by pyruvate kinase: AXE85_01590, AXE85_07120.
* (S)-Lactate <=> Pyruvate. (S)-Lactate + NAD+ <=> Pyruvate + NADH + H+ (R00703, EC 1.1.1.27). Catalysed by L-lactate dehydrogenase: ldh (AXE85_00720).
* Acetaldehyde <=> Acetyl-CoA. Acetaldehyde + CoA + NAD+ <=> Acetyl-CoA + NADH + H+ (R00228, EC 1.2.1.10). Catalysed by acetaldehyde dehydrogenase / alcohol dehydrogenase: AXE85_01295, AXE85_01330.
* Acetaldehyde <=> Acetate. Acetaldehyde + NAD+ + H2O <=> Acetate + NADH + H+ (R00710, EC 1.2.1.3). Catalysed by aldehyde dehydrogenase (NAD+): AXE85_04955.
* Ethanol <=> Acetaldehyde. Ethanol + NAD+ <=> Acetaldehyde + NADH + H+ (R00754, EC 1.1.1.1). Catalysed by acetaldehyde dehydrogenase / alcohol dehydrogenase: AXE85_01295, AXE85_01330.
* (R)-S-Lactoylglutathione => (R)-Lactate. (R)-S-Lactoylglutathione + H2O <=> Glutathione + (R)-Lactate (R01736, EC 3.1.2.6). Catalysed by hydroxyacylglutathione hydrolase: AXE85_02560, AXE85_06920, AXE85_06925.
* Methylglyoxal => Pyruvate. Methylglyoxal + NAD+ + H2O <=> Pyruvate + NADH + H+ (R00203, EC 1.2.1.22). Catalysed by lactaldehyde dehydrogenase / glycolaldehyde dehydrogenase: AXE85_01780.
* (S)-Lactaldehyde => (S)-Lactate. (S)-Lactaldehyde + NAD+ + H2O <=> (S)-Lactate + NADH + H+ (R01446, EC 1.2.1.22). Catalysed by lactaldehyde dehydrogenase / glycolaldehyde dehydrogenase: AXE85_01780.
* (R)-S-Lactoylglutathione <=> Methylglyoxal. (R)-S-Lactoylglutathione <=> Glutathione + Methylglyoxal (R02530, EC 4.4.1.5). Catalysed by lactoylglutathione lyase: AXE85_04125.

## Other genes on the map
* AXE85_04695: hypothetical protein [K29029; EC 5.3.2.2]

## Compounds on the reference map, across all species
Pyruvate; Acetyl-CoA; Acetate; Oxaloacetate; Succinate; Formate; Thiamin diphosphate; Phosphoenolpyruvate; Malonyl-CoA; Acetaldehyde; Fumarate; (S)-Malate; (S)-Lactate; Acetyl phosphate; (R)-Lactate; Acetoacetyl-CoA; (S)-Lactaldehyde; Ethanol; Methylglyoxal; (R)-Lactaldehyde; (R)-2-Hydroxybutane-1,2,4-tricarboxylate; (R)-2-Ethylmalate; alpha-Isopropylmalate; Acetylenedicarboxylate; (R)-S-Lactoylglutathione; 2-Hydroxyethylenedicarboxylate; 2-(alpha-Hydroxyethyl)thiamine diphosphate; Acetyl adenylate; 2-Propylmalate; Enzyme N6-(lipoyl)lysine; Enzyme N6-(dihydrolipoyl)lysine; [Dihydrolipoyllysine-residue acetyltransferase] S-acetyldihydrolipoyllysine

Name of this pathway: Pyruvate metabolism - Gemella sp. oral taxon 928
KEGG pathway got00620
Class: Metabolism > Carbohydrate metabolism

## Modules complete in this genome
* Phosphate acetyltransferase-acetate kinase pathway, acetyl-CoA => acetate (M00579)
* Pyruvate oxidation, pyruvate => acetyl-CoA (M00307)

## Related pathways
* Glycolysis / Gluconeogenesis; Citrate cycle (TCA cycle); Alanine, aspartate and glutamate metabolism; Glycine, serine and threonine metabolism; Valine, leucine and isoleucine biosynthesis; Lysine biosynthesis; Glyoxylate and dicarboxylate metabolism; Propanoate metabolism; Butanoate metabolism; Nicotinate and nicotinamide metabolism
